# Cyclobacterium marinum DSM 745

Carbohydrate-active enzymes of this genome, by CAZy family (locus or protein name [GenBank protein]).
Taxonomy ID: 880070
Lineage: cellular organisms; Bacteria; Pseudomonadati; FCB group; Bacteroidota/Chlorobiota group; Bacteroidota; Cytophagia; Cytophagales; Cyclobacteriaceae; Cyclobacterium; Cyclobacterium marinum
Glycoside Hydrolases (GH) in 74 proteins; GlycosylTransferases (GT) in 73 proteins; Polysaccharide Lyases (PL) in 16 proteins; Carbohydrate Esterases (CE) in 13 proteins; Carbohydrate-Binding Modules (CBM) in 10 proteins

GH2 (1): Cycma_4036 [AEL27744.1]
GH3 (2): Cycma_3007 [AEL26735.1]; Cycma_2509 [AEL26248.1]
GH5 (1): Cycma_1666 [AEL25420.1]
GH10 (1): Cycma_4686 [AEL28372.1]
GH13 (1): Cycma_4560 [AEL28248.1]
GH15 (1): Cycma_0697 [AEL24471.1]
GH18 (1): Cycma_3016 [AEL26744.1]
GH20 (3): Cycma_0180 [AEL23963.1]; Cycma_3404 [AEL27127.1]; Cycma_5097 [AEL28781.1]
GH23 (2): Cycma_1320 [AEL25091.1]; Cycma_2257 [AEL25999.1]
GH23+CBM50+CBM50 (2): Cycma_0454 [AEL24232.1]; Cycma_0512 [AEL24288.1]
GH24 (1): Cycma_0230 [AEL24012.1]
GH29 (3): Cycma_2188 [AEL25933.1]; Cycma_2352 [AEL26094.1]; Cycma_3491 [AEL27211.1]
GH31 (2): Cycma_0522 [AEL24297.1]; Cycma_3413 [AEL27136.1]
GH32 (1): Cycma_1062 [AEL24834.1]
GH33 (10): Cycma_0384 [AEL24163.1]; Cycma_0387 [AEL24166.1]; Cycma_2061 [AEL25808.1]; Cycma_2063 [AEL25810.1]; Cycma_2432 [AEL26174.1]; Cycma_2433 [AEL26175.1]; Cycma_2435 [AEL26177.1]; Cycma_3733 [AEL27445.1]; Cycma_3805 [AEL27516.1]; Cycma_4329 [AEL28031.1]
GH36 (1): Cycma_2232 [AEL25974.1]
GH39 (1): Cycma_3765 [AEL27477.1]
GH43 (1): Cycma_1170 [AEL24942.1]
GH57 (1): Cycma_1029 [AEL24801.1]
GH78 (4): Cycma_2144 [AEL25889.1]; Cycma_3368 [AEL27091.1]; Cycma_3612 [AEL27329.1]; Cycma_2674 [AEL26413.1]
GH88 (1): Cycma_4971 [AEL28655.1]
GH92 (1): Cycma_2925 [AEL26660.1]
GH95 (1): Cycma_1055 [AEL24827.1]
GH97 (2): Cycma_1863 [AEL25615.1]; Cycma_3867 [AEL27577.1]
GH105 (1): Cycma_1407 [AEL25176.1]
GH106 (2): Cycma_2306 [AEL26048.1]; Cycma_2351 [AEL26093.1]
GH108 (1): Cycma_0580 [AEL24355.1]
GH109 (3): Cycma_2956 [AEL26687.1]; Cycma_3766 [AEL27478.1]; Cycma_4063 [AEL27771.1]
GH113 (1): Cycma_4664 [AEL28350.1]
GH117 (3): Cycma_1590 [AEL25346.1]; Cycma_4110 [AEL27814.1]; Cycma_4167 [AEL27871.1]
GH127 (1): Cycma_2894 [AEL26630.1]
GH137 (1): Cycma_3801 (fragment) [AEL27512.1]
GH140 (2): Cycma_1671 [AEL25425.1]; Cycma_1612 [AEL25366.1]
GH141 (1): Cycma_0608 [AEL24383.1]
GH143 (1): Cycma_0182 [AEL23965.1]
GH144 (2): Cycma_4667 [AEL28353.1]; Cycma_4668 [AEL28354.1]
GH163 (1): Cycma_2082 [AEL25829.1]
GH171 (2): Cycma_4350 [AEL28052.1]; Cycma_4781 [AEL28466.1]
GH177 (3): Cycma_1624 [AEL25378.1]; Cycma_4046 [AEL27754.1]; Cycma_4735 [AEL28421.1]
GHnc (3): Cycma_3475 [AEL27195.1]; Cycma_3768 [AEL27480.1]; Cycma_0172 [AEL23955.1]
GT1 (2): Cycma_0686 + Cycma_0685 [AEL24459.1]; Cycma_3476 [AEL27196.1]
GT2 (30): Cycma_0487 [AEL24265.1]; Cycma_0687 [AEL24461.1]; Cycma_0691 [AEL24465.1]; Cycma_0709 [AEL24483.1]; Cycma_0710 [AEL24484.1]; Cycma_0712 [AEL24486.1]; Cycma_2321 [AEL26063.1]; Cycma_2932 [AEL26667.1]; Cycma_3073 [AEL26801.1]; Cycma_3074 [AEL26802.1]; Cycma_3097 [AEL26825.1]; Cycma_3099 [AEL26827.1]; Cycma_3239 [AEL26967.1]; Cycma_3243 [AEL26971.1]; Cycma_3699 [AEL27411.1]; Cycma_3737 [AEL27449.1]; Cycma_3738 [AEL27450.1]; Cycma_4348 [AEL28050.1]; Cycma_5054 [AEL28738.1]; Cycma_5057 [AEL28741.1]; Cycma_0424 [AEL24203.1]; Cycma_0689 [AEL24463.1]; Cycma_0706 [AEL24480.1]; Cycma_0729 [AEL24503.1]; Cycma_1694 [AEL25448.1]; Cycma_3083 [AEL26811.1]; Cycma_3089 [AEL26817.1]; Cycma_3707 [AEL27419.1]; Cycma_3708 [AEL27420.1]; Cycma_3709 [AEL27421.1]
GT4 (21): Cycma_0437 [AEL24216.1]; Cycma_0721 [AEL24495.1]; Cycma_0722 [AEL24496.1]; Cycma_0726 [AEL24500.1]; Cycma_0777 [AEL24551.1]; Cycma_1030 [AEL24802.1]; Cycma_2325 [AEL26067.1]; Cycma_2326 [AEL26068.1]; Cycma_2508 [AEL26247.1]; Cycma_3092 [AEL26820.1]; Cycma_3712 [AEL27424.1]; Cycma_4288 [AEL27991.1]; Cycma_4918 [AEL28603.1]; Cycma_5055 [AEL28739.1]; Cycma_5058 [AEL28742.1]; Cycma_0731 [AEL24505.1]; Cycma_0774 [AEL24548.1]; Cycma_2315 [AEL26057.1]; Cycma_2323 [AEL26065.1]; Cycma_3090 [AEL26818.1]; Cycma_3711 [AEL27423.1]
GT5 (1): Cycma_1308 (fragment) [AEL25079.1]
GT19 (1): Cycma_2846 [AEL26584.1]
GT20 (1): Cycma_3422 [AEL27145.1]
GT26 (1): Cycma_0769 [AEL24543.1]
GT28 (1): Cycma_2731 [AEL26470.1]
GT30 (1): Cycma_1876 [AEL25628.1]
GT35 (1): Cycma_4557 [AEL28245.1]
GT51 (2): Cycma_1449 [AEL25218.1]; Cycma_1144 [AEL24916.1]
GT83 (2): Cycma_2930 [AEL26665.1]; Cycma_4342 [AEL28044.1]
GT119 (2): Cycma_2407 [AEL26149.1]; Cycma_2732 [AEL26471.1]
GTnc (7): Cycma_0444 [AEL24222.1]; Cycma_2370 [AEL26112.1]; Cycma_3714 [AEL27426.1]; Cycma_5047 [AEL28731.1]; Cycma_3710 [AEL27422.1]; Cycma_3715 [AEL27427.1]; Cycma_4054 [AEL27762.1]
PL1 (3): Cycma_2893 [AEL26629.1]; Cycma_0059 [AEL23844.1]; Cycma_0219 [AEL24001.1]
PL8 (2): Cycma_4185 [AEL27889.1]; Cycma_3427 [AEL27150.1]
PL10 (2): Cycma_2892 [AEL26628.1]; Cycma_4030 [AEL27738.1]
PL12 (2): Cycma_0757 [AEL24531.1]; Cycma_4737 [AEL28422.1]
PL33 (2): Cycma_3558 [AEL27278.1]; Cycma_3430 [AEL27153.1]
PL35 (3): Cycma_2495 [AEL26235.1]; Cycma_3426 [AEL27149.1]; Cycma_3894 [AEL27603.1]
PL38 (1): Cycma_3828 [AEL27539.1]
PL42 (1): Cycma_3428 [AEL27151.1]
CE4 (1): Cycma_3242 (possible fragment) [AEL26970.1]
CE7 (1): Cycma_4895 [AEL28580.1]
CE9 (1): Cycma_0464 [AEL24242.1]
CE11 (1): Cycma_0924 [AEL24696.1]
CE12 (1): Cycma_1232 [AEL25004.1]
CE14 (1): Cycma_3135 [AEL26863.1]
CE15 (2): Cycma_3965 [AEL27674.1]; Cycma_4651 [AEL28337.1]
CE19 (1): Cycma_5069 [AEL28753.1]
CE20 (1): Cycma_1971 [AEL25718.1]
CEnc (2): Cycma_3118 [AEL26846.1]; Cycma_3392 [AEL27115.1]
CEnc+CEnc (1): Cycma_1904 [AEL25656.1]
CBM48+GH13 (1): Cycma_3907 [AEL27616.1]
CBM57+CBM57+CBM57 (1): Cycma_0764 [AEL24538.1]
CBM57+CBM57+CBM57+CBM57 (1): Cycma_4406 [AEL28108.1]
CBMnc (2): Cycma_1187 [AEL24959.1]; Cycma_0727 [AEL24501.1]
CBMnc+CBMnc (1): Cycma_3985 [AEL27694.1]
CBMnc+CBMnc+CBMnc (1): Cycma_0765 [AEL24539.1]
CBMnc+CBMnc+CBMnc+CBMnc+CBMnc (1): Cycma_4066 [AEL27774.1]